Pathway: Carbapenem biosynthesis - Bacillus vallismortis
KEGG pathway bvm00332
Organism: Bacillus vallismortis (Prokaryotes > Bacteria > Bacilli > Bacillus)
The steps and any description are KEGG's general ones. This genome's genes are matched to them by orthology.
Class: Metabolism > Biosynthesis of other secondary metabolites

Carbapenems are broad-spectrum beta-lactam antibiotics, which are often considered as the antibiotics of last resort. A naturally occurring carbapenem, thienamycin, was first discovered in Streptomyces cattleya. This diagram shows how a simple carbapenem, carbapenem-3-carboxylate, is synthesized from malonyl-CoA and pyrroline-5-carboxylate. For structurally complex carbapenems, such as thienamycin, olivanic acid, epi-thienamycin and carbapenems of the OA-6129 group, uncertainty remains about the mechanism and timing for the inversion of the C-5 carbapenam bridgehead, the desaturation of the C-2/C-3 bond and the attachment of the C-2 and C-6 side chains.

Reactions:
  L-Glutamate => L-Glutamyl 5-phosphate. ATP + L-Glutamate <=> ADP + L-Glutamyl 5-phosphate (R00239, EC 2.7.2.11). Catalysed by glutamate 5-kinase: B9C48_06625, B9C48_09515.
  L-Glutamyl 5-phosphate => L-Glutamate 5-semialdehyde. L-Glutamate 5-semialdehyde + Orthophosphate + NADP+ <=> L-Glutamyl 5-phosphate + NADPH + H+ (R03313, EC 1.2.1.41). Catalysed by glutamate-5-semialdehyde dehydrogenase: B9C48_06630.
